A KEGG organism pathway
Organism: Shouchella lehensis (Prokaryotes > Bacteria > Bacilli > Shouchella)
Derived from the reference map by orthology, which does not show that the pathway is active here.

Reaction sequence 1:
1) 3-Phospho-D-glycerate => 3-Phosphonooxypyruvate. 3-Phospho-D-glycerate + NAD+ <=> 3-Phosphonooxypyruvate + NADH + H+ (R01513, EC 1.1.1.95). Catalysed by D-3-phosphoglycerate dehydrogenase / 2-oxoglutarate reductase: BleG1_1070, BleG1_2075, BleG1_3803.
2) 3-Phosphonooxypyruvate => O-Phospho-L-serine. O-Phospho-L-serine + 2-Oxoglutarate <=> 3-Phosphonooxypyruvate + L-Glutamate (R04173, EC 2.6.1.52). Catalysed by phosphoserine aminotransferase: BleG1_1346.
3) O-Phospho-L-serine => L-Serine. O-Phospho-L-serine + H2O <=> L-Serine + Orthophosphate (R00582, EC 3.1.3.3). Catalysed by phosphoserine phosphatase: BleG1_1684.

Reaction sequence 2 (genes listed for only part of it):
1) D-Ribulose 5-phosphate + Formaldehyde => D-arabino-Hex-3-ulose 6-phosphate. Reaction R05338. No gene is listed for this step.
2) D-arabino-Hex-3-ulose 6-phosphate => D-Fructose 6-phosphate. Reaction R05339. No gene is listed for this step.
3) D-Fructose 6-phosphate => D-Fructose 1,6-bisphosphate. ATP + D-Fructose 6-phosphate <=> ADP + D-Fructose 1,6-bisphosphate (R00756, EC 2.7.1.11). Catalysed by 6-phosphofructokinase 1: BleG1_2712.
4) D-Fructose 1,6-bisphosphate <=> D-Glyceraldehyde 3-phosphate. D-Fructose 1,6-bisphosphate <=> Glycerone phosphate + D-Glyceraldehyde 3-phosphate (R01068, EC 4.1.2.13). Catalysed by fructose-bisphosphate aldolase, class I: BleG1_0512; fructose-bisphosphate aldolase, class II: BleG1_3341, BleG1_3742.

Further reactions:
* Glycine => L-Serine. 5,10-Methylenetetrahydrofolate + Glycine + H2O <=> Tetrahydrofolate + L-Serine (R00945, EC 2.1.2.1). Catalysed by glycine hydroxymethyltransferase: BleG1_3722.
* 2-Phospho-D-glycerate <=> Phosphoenolpyruvate. 2-Phospho-D-glycerate <=> Phosphoenolpyruvate + H2O (R00658, EC 4.2.1.11). Catalysed by enolase 1/2/3: BleG1_2995.
* Oxaloacetate => (S)-Malate. (S)-Malate + NAD+ <=> Oxaloacetate + NADH + H+ (R00342, EC 1.1.1.37). Catalysed by malate dehydrogenase: BleG1_2707.
* Acetate <=> Acetyl phosphate. ATP + Acetate <=> ADP + Acetyl phosphate (R00315, EC 2.7.2.1). Catalysed by acetate kinase: BleG1_2733.
* Acetyl phosphate <=> Acetyl-CoA. Acetyl-CoA + Orthophosphate <=> CoA + Acetyl phosphate (R00230, EC 2.3.1.8). Catalysed by phosphate acetyltransferase: BleG1_3770.
* Acetate <=> Acetyl-CoA. ATP + Acetate + CoA <=> AMP + Diphosphate + Acetyl-CoA (R00235, EC 6.2.1.1). Catalysed by acetyl-CoA synthetase: BleG1_0916, BleG1_2751.
* (2R)-3-Sulfolactate => 3-Sulfopyruvate. (2R)-3-Sulfolactate + NAD+ <=> 3-Sulfopyruvate + NADH + H+ (R07136, EC 1.1.1.37). Catalysed by malate dehydrogenase: BleG1_2707.
* D-Fructose 1,6-bisphosphate => D-Fructose 6-phosphate. D-Fructose 1,6-bisphosphate + H2O <=> D-Fructose 6-phosphate + Orthophosphate (R00762, EC 3.1.3.11). Catalysed by fructose-1,6-bisphosphatase II: BleG1_3739.
* L-Serine => 5,10-Methylenetetrahydromethanopterin. L-Serine + 5,6,7,8-Tetrahydromethanopterin <=> 5,10-Methylenetetrahydromethanopterin + Glycine + H2O (R09099, EC 2.1.2.1). Catalysed by glycine hydroxymethyltransferase: BleG1_3722.
* 2-Phospho-D-glycerate <=> 3-Phospho-D-glycerate (R01518, EC 5.4.2.11, 5.4.2.12). Catalysed by 2,3-bisphosphoglycerate-dependent phosphoglycerate mutase: BleG1_1138, BleG1_2984, BleG1_3800; 2,3-bisphosphoglycerate-independent phosphoglycerate mutase: BleG1_2996.
* Formate => CO2. Formate + NAD+ <=> H+ + CO2 + NADH (R00519, EC 1.17.1.9). Catalysed by formate dehydrogenase major subunit: BleG1_3130.
* Formaldehyde => Formate. Formaldehyde + NAD+ + H2O <=> Formate + NADH + H+ (R00604, EC 1.2.1.46). Catalysed by glutathione-independent formaldehyde dehydrogenase: BleG1_0266.
* S-(Hydroxymethyl)glutathione => S-Formylglutathione. S-(Hydroxymethyl)glutathione + NAD+ <=> S-Formylglutathione + NADH + H+ (R06983, EC 1.1.1.284). Catalysed by S-(hydroxymethyl)glutathione dehydrogenase / alcohol dehydrogenase: BleG1_0250.

Compounds on the reference map, across all species:
CO2; Pyruvate; Acetyl-CoA; Acetate; Oxaloacetate; Glycine; Glyoxylate; Formate; L-Serine; Formaldehyde; Phosphoenolpyruvate; L-Tyrosine; D-Fructose 6-phosphate; Tetrahydrofolate; Glycerone phosphate; D-Glyceraldehyde 3-phosphate; Methanol; 5,10-Methylenetetrahydrofolate; (S)-Malate; Hydroxypyruvate; Glycerone; 3-Phospho-D-glycerate; D-Ribulose 5-phosphate; Methylamine; Acetyl phosphate; D-Xylulose 5-phosphate; CO; D-Glycerate; 2-Oxoadipate; D-Fructose 1,6-bisphosphate; Tyramine; Dimethylamine; Trimethylamine; Sulfoacetaldehyde; 2-Phospho-D-glycerate; Methanofuran; Coenzyme F420; Formylmethanofuran; O-Phospho-L-serine; S-Formylglutathione; N-Methyl-L-glutamate; Reduced coenzyme F420; Trimethylamine N-oxide; 5,6,7,8-Tetrahydromethanopterin; 5-Formyl-5,6,7,8-tetrahydromethanopterin; Methane; 3-Phosphonooxypyruvate; Coenzyme M; 2-(Methylthio)ethanesulfonate; 5,10-Methenyltetrahydromethanopterin; L-Malyl-CoA; 5,10-Methylenetetrahydromethanopterin; 5-Methyl-5,6,7,8-tetrahydromethanopterin; Coenzyme B; 5-Amino-6-(1-D-ribitylamino)uracil; Coenzyme M 7-mercaptoheptanoylthreonine-phosphate heterodisulfide; 3-Sulfopyruvate; D-arabino-Hex-3-ulose 6-phosphate; (2R)-O-Phospho-3-sulfolactate; (2R)-3-Sulfolactate; S-(Hydroxymethyl)glutathione; (R)-(Homo)2-citrate; 2-Oxopimelate; 2-Oxosuberate; 7-Oxoheptanoic acid; 7-Mercaptoheptanoic acid; 7-Mercaptoheptanoylthreonine; (-)-threo-Iso(homo)2-citrate; (R)-(Homo)3-citrate; (-)-threo-Iso(homo)3-citrate; 5-Methyl-H4SPT; Tetrahydrosarcinapterin; Coenzyme F420-3; Coenzyme F420-1; Coenzyme F420-0; 7,8-Didemethyl-8-hydroxy-5-deazariboflavin; (2S)-Lactyl-2-diphospho-5'-guanosine; (2S)-2-Phospholactate; cis-(Homo)2-aconitate; cis-(Homo)3-aconitate; gamma-Glutamyltyramine; (5-Formylfuran-3-yl)methyl phosphate; [5-(Aminomethyl)furan-3-yl]methyl phosphate; [5-(Aminomethyl)furan-3-yl]methyl diphosphate; (4-{4-[2-(gamma-L-Glutamylamino)ethyl]phenoxymethyl}furan-2-yl)methanamine; 5-Amino-5-(4-hydroxybenzyl)-6-(D-ribitylimino)-5,6-dihydrouracil; Dehydro coenzyme F420-0; Enolpyruvoyl-2-diphospho-5'-guanosine

Name of this pathway: Methane metabolism - Shouchella lehensis
KEGG pathway ble00680
Class: Metabolism > Energy metabolism

Methane is metabolized principally by methanotrophs and methanogens in the global carbon cycle. Methanotrophs consume methane as the only source of carbon, while methanogens produce methane as a metabolic byproduct. Methylotrophs, which are microorganisms that can obtain energy for growth by oxidizing one-carbon compounds, such as methanol and methane, are situated between methanotrophs and methanogens. Methanogens can obtain energy for growth by converting a limited number of substrates to methane under anaerobic conditions. Three types of methanogenic pathways are known: CO2 to methane, methanol to methane, and acetate to methane. Methanogens use 2-mercaptoethanesulfonate (CoM; coenzyme M) as the terminal methyl carrier in methanogenesis and have four enzymes for CoM biosynthesis. Coenzyme B-Coenzyme M heterodisulfide reductase (Hdr), requiring for the final reaction steps of methanogenic pathway, is divided into two types: cytoplasmic HdrABC in most methanogens and membrane-bound HdrED in Methanosarcina species. In methanotrophs and methyltrophs methane is oxidized to form formaldehyde, which is at the diverging point for further oxidation to CO2 for energy source and assimilation for biosynthesis. There are three pathways that convert formaldehyde to C2 or C3 compounds: serine pathway, ribulose monophosphate pathway, and xylulose monophosphate pathway. The first two pathways are found in prokaryotes and the third is found in yeast. As a special case of methylotrophs, various amines can be used as carbon sources in trimethylamine metabolism.

Modules complete in this genome:
* Serine biosynthesis, glycerate-3P => serine (M00020)

Related pathways:
* Glycolysis / Gluconeogenesis; Pentose phosphate pathway; Glycine, serine and threonine metabolism; Lysine biosynthesis; Glyoxylate and dicarboxylate metabolism; Other carbon fixation pathways; Riboflavin metabolism; Folate biosynthesis; Nitrogen metabolism; Sulfur metabolism
